Oleispira_sp__MAG_02__testmultiplegenomes_RAST_fbamodel_SEED_model (TheMEMOLab/SalmonMicrobialGenomeAtlas_SMGA): Glycerolipid metabolism
Organism: Oleispira sp.
3 reactions and 5 genes.
The model file names no subsystems; reactions are grouped by the subsystem or pathway that their identifiers have in BiGG, VMH, KEGG or MetaCyc, so a group may be only a fragment of its pathway.

1. glycerol NAD plus 2 oxidoreductase, EC 1.1.1.6
   NAD + Glycerol ⇌ NADH + H+ + Glycerone  (cytosol_0)
   Genes: Oleispira_sp._MAG_02__testmultiplegenomes.RAST.CDS.2200

2. ATP:glycerol 3-phosphotransferase, EC 2.7.1.30
   ATP + Glycerol → ADP + H+ + Glycerol-3-phosphate  (cytosol_0)
   Genes: Oleispira_sp._MAG_02__testmultiplegenomes.RAST.CDS.242 or Oleispira_sp._MAG_02__testmultiplegenomes.RAST.CDS.698

3. D-Glyceraldehyde:NAD+ oxidoreductase, EC 1.2.1.3
   H2O + NAD + D-Glyceraldehyde → NADH + 2 H+ + Glycerate  (cytosol_0)
   Genes: Oleispira_sp._MAG_02__testmultiplegenomes.RAST.CDS.966 or Oleispira_sp._MAG_02__testmultiplegenomes.RAST.CDS.1104